One subsystem of Gut microbiome atlas model msp_0320, a genome-scale metabolic model of unclassified Prevotella (metagenomic species pangenome msp_0320): 6 reactions.
The model file names no subsystems; reactions are grouped by the subsystem or pathway that their identifiers have in BiGG, VMH, KEGG or MetaCyc, so a group may be only a fragment of its pathway.

1. 1-(5-Phospho-D-ribosyl)-ATP:pyrophosphate phosphoribosyl-transferase, EC 2.4.2.17
   ATP + PRPP => PPi + Phosphoribosyl-ATP  (cytosol)

2. L-Histidinol-phosphate phosphohydrolase, EC 3.1.3.15
   H2O + L-histidinol-phosphate => Phosphate + H+ + L-Histidinol  (cytosol)

3. 5-Amino-2-oxopentanoate:2-oxoglutarate aminotransferase, EC 2.6.1.9
   2-Oxoglutarate + L-histidinol-phosphate <=> L-Glutamate + imidazole acetol-phosphate  (cytosol)

4. N-(5'-Phospho-D-ribosylformimino)-5-amino-1-, EC 5.3.1.16
   phosphoribosylformiminoaicar-phosphate <=> phosphoribulosylformimino-AICAR-phosphate  (cytosol)

5. Imidazole-glycerol-3-phosphate synthase, EC 2.4.2.-, 4.1.3.-, 4.3.2.10
   L-Glutamine + phosphoribulosylformimino-AICAR-phosphate => L-Glutamate + H+ + D-erythro-imidazol-glycerol-phosphate + AICAR  (cytosol)

6. D-erythro-1-(Imidazol-4-yl)glycerol 3-phosphate hydro-lyase, EC 4.2.1.19
   D-erythro-imidazol-glycerol-phosphate => H2O + imidazole acetol-phosphate  (cytosol)

Subsystem: Histidine metabolism